Glycerophospholipid metabolism in Knoellia remsis

Class: Membrane lipid metabolism. Proteins placed by automatic annotation (unreviewed entries).

Member: glycerol-3-phosphate dehydrogenase [NAD(P)(+)] (EC 1.1.1.94); glycerol-3-phosphate dehydrogenase (NAD(+)) (EC 1.1.1.8). Genes: gpsA (BCF74_10693, A0A2T0UTV6)
  sn-glycerol 3-phosphate + NAD(+) = dihydroxyacetone phosphate + NADH + H(+) [RHEA:11092]
  sn-glycerol 3-phosphate + NADP(+) = dihydroxyacetone phosphate + NADPH + H(+) [RHEA:11096]
